Organism: Dietzia timorensis. Proteins placed by automatic annotation (unreviewed entries).

Sub-pathway: heme O from protoheme
Step 1 of 1: heme o synthase (EC 2.5.1.141). Genes: ctaB (BJL86_1693, A0A173LL85)
  heme b + (2E,6E)-farnesyl diphosphate + H2O = Fe(II)-heme o + diphosphate [RHEA:28070]

Pathway: heme O biosynthesis (porphyrin-containing compound metabolism) in Dietzia timorensis.
